Cyanoamino acid metabolism - Corynebacterium aurimucosum
KEGG pathway car00460
Organism: Corynebacterium aurimucosum (Prokaryotes > Bacteria > Actinomycetota > Corynebacterium)
The steps and any description are KEGG's general ones. This genome's genes are matched to them by orthology.
Class: Metabolism > Metabolism of other amino acids

Reactions:
- L-Asparagine => L-Aspartate. L-Asparagine + H2O <=> L-Aspartate + Ammonia (R00485, EC 3.5.1.1). Catalysed by L-asparaginase: ansA (cauri_1652).
- Glycine <=> L-Serine. 5,10-Methylenetetrahydrofolate + Glycine + H2O <=> Tetrahydrofolate + L-Serine (R00945, EC 2.1.2.1). Catalysed by glycine hydroxymethyltransferase: glyA (cauri_0929).

Compounds on the reference map, across all species:
Ammonia; Glycine; L-Aspartate; L-Serine; L-Phenylalanine; L-Tyrosine; L-Cysteine; L-Asparagine; L-Valine; Glutamate; L-Isoleucine; Formamide; Mandelonitrile; Prunasin; Hydrogen cyanide; Alanine; Linamarin; 3-Cyano-L-alanine; Acetone cyanohydrin; N-Hydroxy-L-tyrosine; (E)-2-Methylpropanal oxime; (S)-4-Hydroxymandelonitrile; (E)-4-Hydroxyphenylacetaldoxime; Dhurrin; 3-Aminopropiononitrile; gamma-Glutamyl-beta-cyanoalanine; alpha-Aminopropiononitrile; gamma-Amino-gamma-cyanobutanoate; gamma-Glutamyl-beta-aminopropiononitrile; Amygdalin; Lotaustralin; N,N-Dihydroxy-L-tyrosine; Phenylacetonitrile; (Z)-Phenylacetaldehyde oxime; (2R)-2-Hydroxy-2-methylbutanenitrile; (E)-2-Methylbutanal oxime; N-Hydroxy-L-phenylalanine; (E)-Phenylacetaldoxime; N,N-Dihydroxy-L-phenylalanine; N-Hydroxy-L-isoleucine; N,N-Dihydroxy-L-isoleucine; (Z)-2-Methylbutanal oxime; N-Hydroxy-L-valine; N,N-Dihydroxy-L-valine; (Z)-2-Methylpropanal oxime

Related pathways:
- Alanine, aspartate and glutamate metabolism; Glycine, serine and threonine metabolism; Cysteine and methionine metabolism; Valine, leucine and isoleucine biosynthesis; Tyrosine metabolism; Phenylalanine metabolism; beta-Alanine metabolism; Selenocompound metabolism; D-Amino acid metabolism; Glutathione metabolism; Nitrogen metabolism
